Murein Recycling in Lysobacter capsici 55
Subsystem of EMBL GEMs Lysobacter capsici 55, a genome-scale metabolic model of Lysobacter capsici 55. It holds 25 reactions and 22 genes.
The model file names no subsystems; reactions are grouped by the subsystem or pathway that their identifiers have in BiGG, VMH, KEGG or MetaCyc, so a group may be only a fragment of its pathway.

1. Murein D,D-endopeptidase (murein4px4px4p) (periplasm) (MDDEP4pp)
   H2O + Three disacharide linked murein units (tetrapeptide crosslinked tetrapeptide (A2pm->D-ala) & tetrapeptide corsslinked tetrapeptide (A2pm->D-ala)) (middle of chain) → Three disacharide linked murein units (tetrapeptide crosslinked tetrapeptide (A2pm->D-ala), one uncrosslinked tetrapaptide) (middle of chain)  (periplasm)

2. Murein lytic transglycosylase (murein4px4p4p) (periplasm) (MLTGY4pp)
   Three disacharide linked murein units (tetrapeptide crosslinked tetrapeptide (A2pm->D-ala), one uncrosslinked tetrapaptide) (middle of chain) → N-Acetyl-D-glucosamine(anhydrous)N-Acetylmuramyl-tetrapeptide + Two disacharide linked murein units, tetrapeptide corsslinked tetrapeptide (A2pm->D-ala) (middle of chain)  (periplasm)
   Genes: WP_046656810.1 or IEQ11_RS07105 [WP_057921102_1] or WP_082648262.1 or WP_082648702.1

3. N-Acetyl-D-glucosamine(anhydrous)N-Acetylmuramyl-tetrapeptide amidase (periplasm) (AGM4PApp)
   N-Acetyl-D-glucosamine(anhydrous)N-Acetylmuramyl-tetrapeptide + H2O → L-alanine-D-glutamate-meso-2,6-diaminoheptanedioate-D-alanine + N-Acetyl-D-glucosamine(anhydrous)N-Acetylmuramic acid  (periplasm)
   Genes: WP_057921794.1 or WP_082648432.1

4. GlcNAc-anhMurNAc transport in via proton symport (periplasm) (AGMt2pp)
   N-Acetyl-D-glucosamine(anhydrous)N-Acetylmuramic acid [periplasm] + H+ [periplasm] → N-Acetyl-D-glucosamine(anhydrous)N-Acetylmuramic acid [cytosol] + H+ [cytosol]
   Genes: WP_057920501.1

5. N-Acetyl-D-glucosamine(anhydrous)N-Acetylmuramyl beta -1,4-N-acetylglucosaminidase (AGMH)
   N-Acetyl-D-glucosamine(anhydrous)N-Acetylmuramic acid + H2O → N-Acetyl-D-glucosamine + 1,6-anhydrous-N-Acetylmuramate  (cytosol)
   Genes: WP_046657162.1 or WP_057920545.1

6. N-acetylglucosamine kinase (ACGAMK), EC 2.7.1.59
   N-Acetyl-D-glucosamine + ATP → N-Acetyl-D-glucosamine 6-phosphate + ADP + H+  (cytosol)
   Genes: IEQ11_RS06855 [WP_057921067_1] or WP_057921255.1

7. 1,6-anhydrous-N-Acetylmuramate kinase (ANHMK)
   1,6-anhydrous-N-Acetylmuramate + ATP + H2O → N-acetylmuramate 6-phosphate + ADP + H+  (cytosol)
   Genes: WP_057923388.1

8. GlcNAc-anhMurNAc tetrapeptide transport in via proton symport (periplasm) (AGM4Pt2pp)
   N-Acetyl-D-glucosamine(anhydrous)N-Acetylmuramyl-tetrapeptide [periplasm] + H+ [periplasm] → N-Acetyl-D-glucosamine(anhydrous)N-Acetylmuramyl-tetrapeptide [cytosol] + H+ [cytosol]
   Genes: WP_057920501.1

9. N-Acetyl-D-glucosamine(anhydrous)N-Acetylmuramyl-tetrapeptide amidase (AGM4PA)
   N-Acetyl-D-glucosamine(anhydrous)N-Acetylmuramyl-tetrapeptide + H2O → L-alanine-D-glutamate-meso-2,6-diaminoheptanedioate-D-alanine + N-Acetyl-D-glucosamine(anhydrous)N-Acetylmuramic acid  (cytosol)
   Genes: WP_057921794.1 or WP_057922570.1

10. UDP-N-acetylmuramate:L-alanyl-gamma-D-glutamyl-meso-diaminopimelate-D-alanine ligase (UM4PL)
   L-alanine-D-glutamate-meso-2,6-diaminoheptanedioate-D-alanine + ATP + UDP-N-acetylmuramate → ADP + H+ + Phosphate + UDP-N-acetylmuramoyl-L-alanyl-D-gamma-glutamyl-meso-2,6-diaminopimelate-D-alanine  (cytosol)
   Genes: WP_057920763.1

11. UDP-N-acetylmuramoyl-L-alanyl-D-gamma-glutamyl-meso-2,6-diaminopimelate-D-alanine L,D-carboxypeptidase (UM4PCP)
   H2O + UDP-N-acetylmuramoyl-L-alanyl-D-gamma-glutamyl-meso-2,6-diaminopimelate-D-alanine → D-Alanine + UDP-N-acetylmuramoyl-L-alanyl-D-gamma-glutamyl-meso-2,6-diaminopimelate  (cytosol)

12. N-Acetyl-D-glucosamine(anhydrous)N-Acetylmuramyl-tetrapeptide beta -1,4-N-acetylglucosaminidase (AGM4PH)
   N-Acetyl-D-glucosamine(anhydrous)N-Acetylmuramyl-tetrapeptide + H2O → N-Acetyl-D-glucosamine + 1,6-anhydrous-N-Acetylmuramyl-tetrapeptide  (cytosol)
   Genes: WP_046657162.1 or WP_057920545.1

13. Anhydrous-N-Acetylmuramyl-tetrapeptide amidase (AM4PA)
   1,6-anhydrous-N-Acetylmuramyl-tetrapeptide + H2O → L-alanine-D-glutamate-meso-2,6-diaminoheptanedioate-D-alanine + 1,6-anhydrous-N-Acetylmuramate  (cytosol)
   Genes: WP_057921794.1 or WP_057922570.1

14. Murein D,D-endopeptidase (murein4px4p) (periplasm) (MDDEP1pp)
   H2O + Two disacharide linked murein units, tetrapeptide corsslinked tetrapeptide (A2pm->D-ala) (middle of chain) → Two linked disacharide tetrapeptide murein units (uncrosslinked, middle of chain)  (periplasm)

15. Murein lytic transglycosylase (murein4p4p) (periplasm) (MLTGY1pp)
   Two linked disacharide tetrapeptide murein units (uncrosslinked, middle of chain) → 2 N-Acetyl-D-glucosamine(anhydrous)N-Acetylmuramyl-tetrapeptide  (periplasm)
   Genes: WP_046656810.1 or IEQ11_RS07105 [WP_057921102_1] or WP_082648262.1 or WP_082648702.1

16. Murein L,D-endopeptidase (murein5px3p) (periplasm) (MLDEP2pp)
   H2O + Two disacharide linked murein units, pentapeptide corsslinked tripeptide (A2pm->A2pm) (middle of chain) → Two linked disacharide pentapeptide and tripeptide murein units (uncrosslinked, middle of chain)  (periplasm)
   Genes: IEQ11_RS00030 [WP_036103311_1] or WP_052756584.1 or WP_057920458.1 or WP_057920510.1 or WP_057921996.1 or WP_057922207.1 or WP_057922452.1 or WP_057922847.1

17. Murein lytic transglycosylase (murein4p3p) (periplasm) (MLTGY2pp)
   Two linked disacharide tetrapeptide and tripeptide murein units (uncrosslinked, middle of chain) → N-Acetyl-D-glucosamine(anhydrous)N-Acetylmuramyl-tripeptide + N-Acetyl-D-glucosamine(anhydrous)N-Acetylmuramyl-tetrapeptide  (periplasm)
   Genes: WP_046656810.1 or IEQ11_RS07105 [WP_057921102_1] or WP_082648262.1 or WP_082648702.1

18. N-Acetyl-D-glucosamine(anhydrous)N-Acetylmuramyl-tripeptide amidase (periplasm) (AGM3PApp)
   N-Acetyl-D-glucosamine(anhydrous)N-Acetylmuramyl-tripeptide + H2O → L-alanine-D-glutamate-meso-2,6-diaminoheptanedioate + N-Acetyl-D-glucosamine(anhydrous)N-Acetylmuramic acid  (periplasm)
   Genes: WP_057921794.1 or WP_082648432.1

19. Tripeptide (LalaDgluMdap) transport via ABC system (periplasm) (3PEPTabcpp)
   ATP [cytosol] + H2O [cytosol] + L-alanine-D-glutamate-meso-2,6-diaminoheptanedioate [periplasm] → L-alanine-D-glutamate-meso-2,6-diaminoheptanedioate [cytosol] + ADP [cytosol] + H+ [cytosol] + Phosphate [cytosol]

20. UDP-N-acetylmuramate:L-alanyl-gamma-D-glutamyl-meso-diaminopimelate ligase (UM3PL)
   L-alanine-D-glutamate-meso-2,6-diaminoheptanedioate + ATP + UDP-N-acetylmuramate → ADP + H+ + Phosphate + UDP-N-acetylmuramoyl-L-alanyl-D-gamma-glutamyl-meso-2,6-diaminopimelate  (cytosol)
   Genes: WP_057920763.1

21. GlcNAc-anhMurNAc tripeptide transport in via proton symport (periplasm) (AGM3Pt2pp)
   N-Acetyl-D-glucosamine(anhydrous)N-Acetylmuramyl-tripeptide [periplasm] + H+ [periplasm] → N-Acetyl-D-glucosamine(anhydrous)N-Acetylmuramyl-tripeptide [cytosol] + H+ [cytosol]
   Genes: WP_057920501.1

22. N-Acetyl-D-glucosamine(anhydrous)N-Acetylmuramyl-tripeptide amidase (AGM3PA)
   N-Acetyl-D-glucosamine(anhydrous)N-Acetylmuramyl-tripeptide + H2O → L-alanine-D-glutamate-meso-2,6-diaminoheptanedioate + N-Acetyl-D-glucosamine(anhydrous)N-Acetylmuramic acid  (cytosol)
   Genes: WP_057921794.1 or WP_057922570.1

23. N-Acetyl-D-glucosamine(anhydrous)N-Acetylmuramyl-tripeptide beta -1,4-N-acetylglucosaminidase (AGM3PH)
   N-Acetyl-D-glucosamine(anhydrous)N-Acetylmuramyl-tripeptide + H2O → N-Acetyl-D-glucosamine + 1,6-anhydrous-N-Acetylmuramyl-tripeptide  (cytosol)
   Genes: WP_046657162.1 or WP_057920545.1

24. Anhydrous-N-Acetylmuramyl-tripeptide amidase (AM3PA)
   1,6-anhydrous-N-Acetylmuramyl-tripeptide + H2O → L-alanine-D-glutamate-meso-2,6-diaminoheptanedioate + 1,6-anhydrous-N-Acetylmuramate  (cytosol)
   Genes: WP_057921794.1 or WP_057922570.1

25. Murein lytic transglycosylase (murein3p3p) (periplasm) (MLTGY3pp)
   Two linked disacharide tripeptide murein units (uncrosslinked, middle of chain) → 2 N-Acetyl-D-glucosamine(anhydrous)N-Acetylmuramyl-tripeptide  (periplasm)
   Genes: WP_046656810.1 or IEQ11_RS07105 [WP_057921102_1] or WP_082648262.1 or WP_082648702.1

Genes: IEQ11_RS06855, WP_057921255.1, WP_057921794.1, WP_057922570.1, WP_082648432.1, WP_046657162.1, WP_057920545.1, WP_057920501.1, WP_057923388.1, IEQ11_RS00030, WP_052756584.1, WP_057920458.1, WP_057920510.1, WP_057921996.1, WP_057922207.1, WP_057922452.1, WP_057922847.1, WP_046656810.1, IEQ11_RS07105, WP_082648262.1, WP_082648702.1, WP_057920763.1